Pathway: Lipopolysaccharide biosynthesis - Paraburkholderia bonniea
KEGG pathway pbon00540
Organism: Paraburkholderia bonniea (Prokaryotes > Bacteria > Betaproteobacteria > Paraburkholderia)
Projected from a reference pathway through KEGG orthologs, so not all of it need apply to this organism.
Class: Metabolism > Glycan biosynthesis and metabolism

## KDO2-lipid A biosynthesis, Raetz pathway, LpxL-LpxM type (module M00060, partly present)
1) UDP-N-acetyl-alpha-D-glucosamine => UDP-3-O-(3-hydroxytetradecanoyl)-N-acetylglucosamine. (3R)-3-Hydroxytetradecanoyl-[acyl-carrier protein] + UDP-N-acetyl-alpha-D-glucosamine <=> Acyl-carrier protein + UDP-3-O-(3-hydroxytetradecanoyl)-N-acetylglucosamine (R04567, EC 2.3.1.129). Catalysed by UDP-N-acetylglucosamine acyltransferase: lpxA (QS306_08640).
2) UDP-3-O-(3-hydroxytetradecanoyl)-N-acetylglucosamine => UDP-3-O-(3-hydroxytetradecanoyl)-D-glucosamine. UDP-3-O-(3-hydroxytetradecanoyl)-N-acetylglucosamine + H2O <=> UDP-3-O-(3-hydroxytetradecanoyl)-D-glucosamine + Acetate (R04587, EC 3.5.1.108). Catalysed by UDP-3-O-[3-hydroxymyristoyl] N-acetylglucosamine deacetylase: lpxC (QS306_03065).
3) UDP-3-O-(3-hydroxytetradecanoyl)-D-glucosamine => UDP-2,3-bis(3-hydroxytetradecanoyl)glucosamine. UDP-3-O-(3-hydroxytetradecanoyl)-D-glucosamine + (3R)-3-Hydroxytetradecanoyl-[acyl-carrier protein] <=> UDP-2,3-bis(3-hydroxytetradecanoyl)glucosamine + Acyl-carrier protein (R04550, EC 2.3.1.191). Catalysed by UDP-3-O-[3-hydroxymyristoyl] glucosamine N-acyltransferase: lpxD (QS306_08650).
4) UDP-2,3-bis(3-hydroxytetradecanoyl)glucosamine => Lipid X. UDP-2,3-bis(3-hydroxytetradecanoyl)glucosamine + H2O <=> UMP + Lipid X (R04549, EC 3.6.1.54). Catalysed by UDP-2,3-diacylglucosamine hydrolase: QS306_06230.
5) UDP-2,3-bis(3-hydroxytetradecanoyl)glucosamine + Lipid X => Lipid A disaccharide. UDP-2,3-bis(3-hydroxytetradecanoyl)glucosamine + Lipid X <=> UDP + Lipid A disaccharide (R04606, EC 2.4.1.182). Catalysed by lipid-A-disaccharide synthase: lpxB (QS306_08635).
6) Lipid A disaccharide => 2,3,2'3'-Tetrakis(3-hydroxytetradecanoyl)-D-glucosaminyl-1,6-beta-D-glucosamine 1,4'-bisphosphate. ATP + Lipid A disaccharide <=> ADP + 2,3,2'3'-Tetrakis(3-hydroxytetradecanoyl)-D-glucosaminyl-1,6-beta-D-glucosamine 1,4'-bisphosphate (R04657, EC 2.7.1.130). Catalysed by tetraacyldisaccharide 4'-kinase: lpxK (QS306_11220).
7) 2,3,2'3'-Tetrakis(3-hydroxytetradecanoyl)-D-glucosaminyl-1,6-beta-D-glucosamine 1,4'-bisphosphate => 3-Deoxy-D-manno-octulosonyl-lipid IV(A). 2,3,2'3'-Tetrakis(3-hydroxytetradecanoyl)-D-glucosaminyl-1,6-beta-D-glucosamine 1,4'-bisphosphate + CMP-3-deoxy-D-manno-octulosonate <=> 3-Deoxy-D-manno-octulosonyl-lipid IV(A) + CMP (R04658, EC 2.4.99.12). Catalysed by 3-deoxy-D-manno-octulosonic-acid transferase: waaA (QS306_10685).
8) 3-Deoxy-D-manno-octulosonyl-lipid IV(A) => KDO2-lipid IVA. 3-Deoxy-D-manno-octulosonyl-lipid IV(A) + CMP-3-deoxy-D-manno-octulosonate <=> KDO2-lipid IVA + CMP (R05074, EC 2.4.99.13). Catalysed by 3-deoxy-D-manno-octulosonic-acid transferase: waaA.
9) KDO2-lipid IVA => Lauroyl-KDO2-lipid IV(A). Dodecanoyl-[acyl-carrier protein] + KDO2-lipid IVA <=> Lauroyl-KDO2-lipid IV(A) + Acyl-carrier protein (R05146, EC 2.3.1.241). Catalysed by Kdo2-lipid IVA lauroyltransferase/acyltransferase: QS306_00285, QS306_08170.
10) Lauroyl-KDO2-lipid IV(A) => KDO2-lipid A. Reaction R05075. No gene is listed for this step.

## Further reactions
  D-Arabinose 5-phosphate => 3-Deoxy-D-manno-octulosonate 8-phosphate. 3-Deoxy-D-manno-octulosonate 8-phosphate + Orthophosphate <=> Phosphoenolpyruvate + D-Arabinose 5-phosphate + H2O (R03254, EC 2.5.1.55). Catalysed by 2-dehydro-3-deoxyphosphooctonate aldolase (KDO 8-P synthase): kdsA (QS306_05975).
  3-Deoxy-D-manno-octulosonate 8-phosphate => 3-Deoxy-D-manno-octulosonate. 3-Deoxy-D-manno-octulosonate 8-phosphate + H2O <=> 3-Deoxy-D-manno-octulosonate + Orthophosphate (R03350, EC 3.1.3.45). Catalysed by 3-deoxy-D-manno-octulosonate 8-phosphate phosphatase (KDO 8-P phosphatase): QS306_12670.
  3-Deoxy-D-manno-octulosonate => CMP-3-deoxy-D-manno-octulosonate. CTP + 3-Deoxy-D-manno-octulosonate <=> Diphosphate + CMP-3-deoxy-D-manno-octulosonate (R03351, EC 2.7.7.38). Catalysed by 3-deoxy-manno-octulosonate cytidylyltransferase (CMP-KDO synthetase): kdsB (QS306_11230).
  Sedoheptulose 7-phosphate <=> D-glycero-beta-D-manno-Heptose 7-phosphate (R05645, EC 5.3.1.28). Catalysed by D-sedoheptulose 7-phosphate isomerase: QS306_00480, QS306_10755.
  D-glycero-beta-D-manno-Heptose 7-phosphate => D-glycero-beta-D-manno-Heptose 1,7-bisphosphate. ATP + D-glycero-beta-D-manno-Heptose 7-phosphate <=> ADP + D-glycero-beta-D-manno-Heptose 1,7-bisphosphate (R05646, EC 2.7.1.167). Catalysed by D-glycero-beta-D-manno-heptose-7-phosphate kinase: rfaE1 (QS306_04935).
  D-glycero-beta-D-manno-Heptose 1,7-bisphosphate => D-glycero-beta-D-manno-Heptose 1-phosphate. D-glycero-beta-D-manno-Heptose 1,7-bisphosphate + H2O <=> D-glycero-beta-D-manno-Heptose 1-phosphate + Orthophosphate (R05647, EC 3.1.3.82). Catalysed by D-glycero-D-manno-heptose 1,7-bisphosphate phosphatase: gmhB (QS306_03385).
  D-glycero-beta-D-manno-Heptose 1-phosphate => ADP-D-glycero-beta-D-manno-heptose. ATP + D-glycero-beta-D-manno-Heptose 1-phosphate <=> Diphosphate + ADP-D-glycero-beta-D-manno-heptose (R05644, EC 2.7.7.70). Catalysed by D-glycero-beta-D-manno-heptose 1-phosphate adenylyltransferase: rfaE2 (QS306_13425).
  ADP-D-glycero-beta-D-manno-heptose <=> ADP-L-glycero-beta-D-manno-heptose (R05176, EC 5.1.3.20). Catalysed by ADP-L-glycero-D-manno-heptose 6-epimerase: rfaD (QS306_04940).
  Sedoheptulose 7-phosphate <=> D-glycero-alpha-D-manno-Heptose 7-phosphate (R09769, EC 5.3.1.28). Catalysed by D-sedoheptulose 7-phosphate isomerase: QS306_00480, QS306_10755.
  D-glycero-alpha-D-manno-Heptose 7-phosphate => D-glycero-alpha-D-manno-Heptose 1,7-bisphosphate. D-glycero-alpha-D-manno-Heptose 7-phosphate + ATP <=> D-glycero-alpha-D-manno-Heptose 1,7-bisphosphate + ADP (R09770, EC 2.7.1.168). Catalysed by D-glycero-alpha-D-manno-heptose-7-phosphate kinase: QS306_10760.
  D-glycero-alpha-D-manno-Heptose 1,7-bisphosphate => D-glycero-alpha-D-manno-Heptose 1-phosphate. D-glycero-alpha-D-manno-Heptose 1,7-bisphosphate + H2O <=> D-glycero-alpha-D-manno-Heptose 1-phosphate + Orthophosphate (R09771, EC 3.1.3.83). Catalysed by D-glycero-D-manno-heptose 1,7-bisphosphate phosphatase: gmhB.
  Octadecanoyl-[acyl-carrier protein] + H. pylori KDO2-lipid IVA <=> Stearoyl-KDO2-lipid IVA + Acyl-carrier protein (R12193, EC 2.3.1.-). Catalysed by Kdo2-lipid IVA lauroyltransferase/acyltransferase: QS306_00285, QS306_08170.
  D-Arabinose 5-phosphate <=> D-Ribulose 5-phosphate (R01530, EC 5.3.1.13). Catalysed by arabinose-5-phosphate isomerase: QS306_12665.
  3-Deoxy-D-manno-octulosonyl-lipid IV(A) + CMP-3-deoxy-D-manno-octulosonate <=> Di[3-deoxy-D-manno-octulosonyl]-lipid IV(A) + CMP (R06285, EC 2.4.99.13). Catalysed by 3-deoxy-D-manno-octulosonic-acid transferase: waaA.

## Other genes on the map
  waaC (QS306_04585): lipopolysaccharide heptosyltransferase I [K02841; EC 2.4.99.23]
  waaC (QS306_10695): lipopolysaccharide heptosyltransferase I [K02841; EC 2.4.99.23]
  waaF (QS306_11530): lipopolysaccharide heptosyltransferase II [K02843; EC 2.4.99.24]
  QS306_16280: O-antigen ligase family protein [K02847; EC 2.4.99.26]
